S-adenosylmethioninamine biosynthesis in Desulfacinum hydrothermale DSM 13146

Class: Amine and polyamine biosynthesis. Proteins placed by automatic annotation (unreviewed entries).

Sub-pathway: S-adenosylmethioninamine from S-adenosyl-L-methionine
Step 1 of 1: adenosylmethionine decarboxylase (EC 4.1.1.50). Genes: speH (SAMN02746041_01946, A0A1W1XKP6)
  S-adenosyl-L-methionine + H(+) = S-adenosyl 3-(methylsulfanyl)propylamine + CO2 [RHEA:15981]
